A KEGG organism pathway
Organism: Trueperella pyogenes TP6375 (Prokaryotes > Bacteria > Actinomycetota > Trueperella)
Derived from the reference map by orthology, which does not show that the pathway is active here.

## Reaction sequence 1 (genes listed for only part of it)
1. GTP => Formamidopyrimidine nucleoside triphosphate. GTP + H2O <=> Formamidopyrimidine nucleoside triphosphate (R00428, EC 3.5.4.16). Catalysed by GTP cyclohydrolase IA: CQ11_09690.
2. Formamidopyrimidine nucleoside triphosphate => 2,5-Diaminopyrimidine nucleoside triphosphate. Formamidopyrimidine nucleoside triphosphate + H2O <=> 2,5-Diaminopyrimidine nucleoside triphosphate + Formate (R05046, EC 3.5.4.16). Catalysed by GTP cyclohydrolase IA: CQ11_09690.
3. 2,5-Diaminopyrimidine nucleoside triphosphate <=> 2,5-Diamino-6-(5'-triphosphoryl-3',4'-trihydroxy-2'-oxopentyl)-amino-4-oxopyrimidine (R05048, EC 3.5.4.16). Catalysed by GTP cyclohydrolase IA: CQ11_09690.
4. 2,5-Diamino-6-(5'-triphosphoryl-3',4'-trihydroxy-2'-oxopentyl)-amino-4-oxopyrimidine => 7,8-Dihydroneopterin 3'-triphosphate. 7,8-Dihydroneopterin 3'-triphosphate + H2O <=> 2,5-Diamino-6-(5'-triphosphoryl-3',4'-trihydroxy-2'-oxopentyl)-amino-4-oxopyrimidine (R04639, EC 3.5.4.16). Catalysed by GTP cyclohydrolase IA: CQ11_09690.
5. 7,8-Dihydroneopterin 3'-triphosphate => Dihydroneopterin phosphate. Reaction R04638. No gene is listed for this step.
6. Dihydroneopterin phosphate => 7,8-Dihydroneopterin. Reaction R04621. No gene is listed for this step.
7. 7,8-Dihydroneopterin => 6-(Hydroxymethyl)-7,8-dihydropterin. 7,8-Dihydroneopterin <=> Glycolaldehyde + 6-(Hydroxymethyl)-7,8-dihydropterin (R03504, EC 4.1.2.25). Catalysed by dihydroneopterin aldolase / 2-amino-4-hydroxy-6-hydroxymethyldihydropteridine diphosphokinase: CQ11_09700.
8. 6-(Hydroxymethyl)-7,8-dihydropterin => 6-Hydroxymethyl-7,8-dihydropterin diphosphate. ATP + 6-(Hydroxymethyl)-7,8-dihydropterin <=> AMP + 6-Hydroxymethyl-7,8-dihydropterin diphosphate (R03503, EC 2.7.6.3). Catalysed by dihydroneopterin aldolase / 2-amino-4-hydroxy-6-hydroxymethyldihydropteridine diphosphokinase: CQ11_09700.
9. From the product of step 7: 6-(Hydroxymethyl)-7,8-dihydropterin => Dihydropteroate. 6-(Hydroxymethyl)-7,8-dihydropterin + 4-Aminobenzoate <=> Dihydropteroate + H2O (R03066, EC 2.5.1.15). Catalysed by dihydropteroate synthase: CQ11_09695.
10. From the product of step 8: 6-Hydroxymethyl-7,8-dihydropterin diphosphate => Dihydropteroate. 6-Hydroxymethyl-7,8-dihydropterin diphosphate + 4-Aminobenzoate <=> Diphosphate + Dihydropteroate (R03067, EC 2.5.1.15). Catalysed by dihydropteroate synthase: CQ11_09695.
11. Dihydropteroate => Dihydrofolate. ATP + Dihydropteroate + L-Glutamate <=> ADP + Orthophosphate + Dihydrofolate (R02237, EC 6.3.2.12, 6.3.2.17). Catalysed by dihydrofolate synthase / folylpolyglutamate synthase: CQ11_02140.
12. Dihydrofolate <=> Tetrahydrofolate. Tetrahydrofolate + NAD+ <=> Dihydrofolate + NADH + H+ (R00936, EC 1.5.1.3). Catalysed by dihydrofolate reductase: CQ11_10595. Alternatively: Tetrahydrofolate + NADP+ <=> Dihydrofolate + NADPH + H+ (R00939, EC 1.5.1.3). Catalysed by dihydrofolate reductase: CQ11_10595.

## Reaction sequence 2 (genes listed for only part of it)
1. GTP => (8S)-3',8-Cyclo-7,8-dihydroguanosine 5'-triphosphate. GTP + S-Adenosyl-L-methionine + Reduced acceptor <=> (8S)-3',8-Cyclo-7,8-dihydroguanosine 5'-triphosphate + 5'-Deoxyadenosine + L-Methionine + Acceptor (R09394, EC 4.1.99.22). Catalysed by GTP 3',8-cyclase: CQ11_08295.
2. (8S)-3',8-Cyclo-7,8-dihydroguanosine 5'-triphosphate => Precursor Z. (8S)-3',8-Cyclo-7,8-dihydroguanosine 5'-triphosphate + H2O <=> Precursor Z + Diphosphate (R11372, EC 4.6.1.17). Catalysed by cyclic pyranopterin monophosphate synthase: CQ11_08285.
3. Precursor Z => Molybdopterin. Precursor Z + 2 Thiocarboxy-[sulfur-carrier protein] <=> Molybdopterin + 2 Sulfur-carrier protein (R09395, EC 2.8.1.12). Catalysed by molybdopterin synthase catalytic subunit: CQ11_08290.
4. Molybdopterin => Adenylated molybdopterin. Reaction R09726. No gene is listed for this step.
5. Adenylated molybdopterin => Molybdoenzyme molybdenum cofactor. Adenylated molybdopterin + Molybdate <=> Molybdoenzyme molybdenum cofactor + AMP + H2O (R09735, EC 2.10.1.1). Catalysed by molybdopterin molybdotransferase: CQ11_06245, CQ11_08280.

## Further reactions
Dihydrofolate <=> Folate. Dihydrofolate + NAD+ <=> Folate + NADH + H+ (R02235, EC 1.5.1.3). Catalysed by dihydrofolate reductase: CQ11_10595.
Folate => Tetrahydrofolate. Tetrahydrofolate + 2 NAD+ <=> Folate + 2 NADH + 2 H+ (R00937, EC 1.5.1.3). Catalysed by dihydrofolate reductase: CQ11_10595.
Tetrahydrofolate <=> THF-L-glutamate. ATP + Tetrahydrofolate + L-Glutamate <=> ADP + Orthophosphate + THF-L-glutamate (R00942, EC 6.3.2.17). Catalysed by dihydrofolate synthase / folylpolyglutamate synthase: CQ11_02140.
Folate => Tetrahydrofolate. Tetrahydrofolate + 2 NADP+ <=> Folate + 2 NADPH + 2 H+ (R00940, EC 1.5.1.3). Catalysed by dihydrofolate reductase: CQ11_10595.
Dihydrofolate <=> Folate. Dihydrofolate + NADP+ <=> Folate + NADPH + H+ (R02236, EC 1.5.1.3). Catalysed by dihydrofolate reductase: CQ11_10595.
7,8-Dihydrobiopterin => Tetrahydrobiopterin. Tetrahydrobiopterin + NADP+ <=> 7,8-Dihydrobiopterin + NADPH + H+ (R11765, EC 1.5.1.3). Catalysed by dihydrofolate reductase: CQ11_10595.
THF-polyglutamate <=> THF-polyglutamate. ATP + THF-polyglutamate(n) + L-Glutamate <=> ADP + Orthophosphate + THF-polyglutamate(n+1) (R04241, EC 6.3.2.17). Catalysed by dihydrofolate synthase / folylpolyglutamate synthase: CQ11_02140.

## Compounds on the reference map, across all species
GTP; Tetrahydrofolate; 5-Phospho-alpha-D-ribose 1-diphosphate; 4-Hydroxybenzoate; Chorismate; Glycolaldehyde; Dihydrobiopterin; Tetrahydrobiopterin; Dihydrofolate; Folate; 4-Aminobenzoate; Sepiapterin; Dihydropteroate; 5,6,7,8-Tetrahydromethanopterin; 6-(Hydroxymethyl)-7,8-dihydropterin; 2,5-Diamino-6-(5-phospho-D-ribosylamino)pyrimidin-4(3H)-one; Pyrimidodiazepine; 7,8-Dihydrobiopterin; THF-polyglutamate; 6-Pyruvoyltetrahydropterin; 6-Lactoyl-5,6,7,8-tetrahydropterin; 6-Hydroxymethyl-7,8-dihydropterin diphosphate; 7,8-Dihydroneopterin; 7,8-Dihydroneopterin 3'-triphosphate; Formamidopyrimidine nucleoside triphosphate; 2,5-Diaminopyrimidine nucleoside triphosphate; Molybdopterin; Dihydroneopterin phosphate; Neopterin; 7,8-Dihydromethanopterin; 2,5-Diamino-6-(5'-triphosphoryl-3',4'-trihydroxy-2'-oxopentyl)-amino-4-oxopyrimidine; Biopterin; THF-L-glutamate; 4-Amino-4-deoxychorismate; 4a-Hydroxytetrahydrobiopterin; 7-Cyano-7-carbaguanine; 7-Aminomethyl-7-carbaguanine; Molybdoenzyme molybdenum cofactor; Precursor Z; Tetrahydrosarcinapterin; Adenylated molybdopterin; Guanylyl molybdenum cofactor; 6-Carboxy-5,6,7,8-tetrahydropterin; 7-Carboxy-7-carbaguanine; L-threo-Tetrahydrobiopterin; 4-(beta-D-Ribofuranosyl)aniline 5'-phosphate; N-[(7,8-Dihydropterin-6-yl)methyl]-4-(beta-D-ribofuranosyl)aniline 5'-phosphate; 7,8-Dihydroneopterin 2'-phosphate; 7,8-Dihydroneopterin 2',3'-cyclic phosphate; 5,6,7,8-Tetrahydromonapterin; 7,8-Dihydromonapterin; 7,8-Dihydroxanthopterin; 7,8-Dihydromonapterin 3'-triphosphate; 4-(beta-D-Ribofuranosyl)phenol 5'-phosphate; (8S)-3',8-Cyclo-7,8-dihydroguanosine 5'-triphosphate; Cytidylyl molybdenum cofactor; Thio-molybdenum cofactor; 6-(1'-Hydroxy-2'-oxopropyl)-tetrahydropterin

This pathway is Folate biosynthesis - Trueperella pyogenes TP6375.
KEGG pathway tpy00790
Class: Metabolism > Metabolism of cofactors and vitamins

## Related pathways
Purine metabolism; Phenylalanine, tyrosine and tryptophan biosynthesis; One carbon pool by folate; Methane metabolism
